One subsystem of EMBL GEMs Thermobifida cellulosilytica TB100, a genome-scale metabolic model of Thermobifida cellulosilytica TB100: 21 reactions and 21 genes.
The model file names no subsystems; reactions are grouped by the subsystem or pathway that their identifiers have in BiGG, VMH, KEGG or MetaCyc, so a group may be only a fragment of its pathway.

reaction | equation | compartment | EC | gene rule | PMID
3-deoxy-D-arabino-heptulosonate 7-phosphate synthetase | D-Erythrose 4-phosphate + H2O + Phosphoenolpyruvate → 2-Dehydro-3-deoxy-D-arabino-heptonate 7-phosphate + Phosphate | cytosol | 2.5.1.54 | WP_068756953.1 or WP_068758296.1 or WP_068758633.1 | -
3-dehydroquinate synthase | 2-Dehydro-3-deoxy-D-arabino-heptonate 7-phosphate → 3-Dehydroquinate + Phosphate | cytosol | 4.2.3.4 | WP_068757040.1 | -
3-dehydroquinate dehydratase, irreversible | 3-Dehydroquinate → 3-Dehydroshikimate + H2O | cytosol | 4.2.1.10 | WP_068755415.1 | -
Shikimate dehydrogenase | 3-Dehydroshikimate + H+ + Nicotinamide adenine dinucleotide phosphate - reduced ⇌ Nicotinamide adenine dinucleotide phosphate + Shikimate | cytosol | 1.1.1.282 | WP_068757980.1 | -
Shikimate kinase | ATP + Shikimate → ADP + H+ + Shikimate 5-phosphate | cytosol | 2.7.1.71 | WP_083948195.1 | -
3-phosphoshikimate 1-carboxyvinyltransferase | Phosphoenolpyruvate + Shikimate 5-phosphate ⇌ 5-O-(1-Carboxyvinyl)-3-phosphoshikimate + Phosphate | cytosol | 2.5.1.19 | WP_068753293.1 or WP_068757275.1 | -
Chorismate synthase | 5-O-(1-Carboxyvinyl)-3-phosphoshikimate → Chorismate + Phosphate | cytosol | 4.2.3.5 | WP_068757594.1 | -
Anthranilate synthase | Chorismate + L-Glutamine → Anthranilate + L-Glutamate + H+ + Pyruvate | cytosol | 4.1.3.27 | WP_068758549.1 | -
Anthranilate phosphoribosyltransferase | Anthranilate + 5-Phospho-alpha-D-ribose 1-diphosphate → Diphosphate + N-(5-Phospho-D-ribosyl)anthranilate | cytosol | 2.4.2.18 | WP_068757574.1 | -
Phosphoribosylanthranilate isomerase (irreversible) | N-(5-Phospho-D-ribosyl)anthranilate → 1-(2-Carboxyphenylamino)-1-deoxy-D-ribulose 5-phosphate | cytosol | 5.3.1.24 | WP_068757189.1 | -
Indole-3-glycerol-phosphate synthase | 1-(2-Carboxyphenylamino)-1-deoxy-D-ribulose 5-phosphate + H+ → C'-(3-Indolyl)-glycerol 3-phosphate + CO2 + H2O | cytosol | 4.1.1.48 | WP_068757207.1 | -
Tryptophan synthase (indoleglycerol phosphate) | C'-(3-Indolyl)-glycerol 3-phosphate + L-Serine → Glyceraldehyde 3-phosphate + H2O + L-Tryptophan | cytosol | 4.2.1.20 | WP_068757209.1 and WP_068757210.1 | -
Tryptophan synthase (indoleglycerol phosphate) | C'-(3-Indolyl)-glycerol 3-phosphate → Glyceraldehyde 3-phosphate + Indole | cytosol | 4.2.1.20 | WP_068757209.1 and WP_068757210.1 | -
Tryptophan synthase (indole) | Indole + L-Serine → H2O + L-Tryptophan | cytosol | 4.2.1.20 | WP_068757209.1 and WP_068757210.1 | -
Phenylalanine transaminase | 2-Oxoglutarate + L-Phenylalanine ⇌ L-Glutamate + Phenylpyruvate | cytosol | 2.6.1.9 | WP_068755398.1 or WP_068756694.1 or WP_068758201.1 | -
Tyrosine transaminase | 2-Oxoglutarate + L-Tyrosine ⇌ 3-(4-Hydroxyphenyl)pyruvate + L-Glutamate | cytosol | 2.6.1.1, 2.6.1.5, 2.6.1.57 | WP_068756694.1 or WP_068758201.1 | -
Indolepyruvate ferredoxin oxidoreductase (phenylpyvurate) | Coenzyme A + Phenylpyruvate + Ferredoxin (oxidized form 4:2) ⇌ CO2 + H+ + Phenylacetyl-CoA + Ferredoxin (reduced form 4:2) | cytosol | - | - | -
Chorismate mutase | Chorismate → Prephenate | cytosol | 5.4.99.5 | WP_068757274.1 | -
Prephenate dehydrogenase | Nicotinamide adenine dinucleotide + Prephenate → 3-(4-Hydroxyphenyl)pyruvate + CO2 + Nicotinamide adenine dinucleotide - reduced | cytosol | 1.3.1.12 | WP_068757275.1 | -
Prephenate dehydratase | H+ + Prephenate → CO2 + H2O + Phenylpyruvate | cytosol | 4.2.1.91 | WP_068758599.1 | -
Indole 3 pyruvate decarboxylase | H+ + Indolepyruvate ⇌ CO2 + Indole 3 acetaldehyde | cytosol | 4.1.1.74 | - | -

Subsystem: Tyrosine, Tryptophan, and Phenylalanine Metabolism